# DNA damage response > nucleotide excision repair (NER) > transcription-coupled nucleotide excision repair (TC-NER)

Organism: Chenopodium quinoa
Source: MapMan bin assignment (PLAZA 5.0)

DNA damage response > nucleotide excision repair (NER) > transcription-coupled nucleotide excision repair (TC-NER) > DNA repair protein (CSA) (2):
- AUR62038776
- AUR62037473

DNA damage response > nucleotide excision repair (NER) > transcription-coupled nucleotide excision repair (TC-NER) > DNA repair protein (CSB/ERCC6) (2):
LOC110733103, LOC110734345

DNA damage response > nucleotide excision repair (NER) > transcription-coupled nucleotide excision repair (TC-NER) > deubiquitinase (UBP12-13) (4):
- AUR62020196
- LOC110688200 (ubiquitin carboxyl-terminal hydrolase 12)
- LOC110688842 (ubiquitin carboxyl-terminal hydrolase 13-like)
- LOC110739843 (ubiquitin carboxyl-terminal hydrolase 13-like)

DNA damage response > nucleotide excision repair (NER) > transcription-coupled nucleotide excision repair (TC-NER) > DNA repair factor (UVSSA) (2):
- AUR62004500
- LOC110725134 (UV-stimulated scaffold protein A homolog)

Identifier: 14.6.2
Parent bin: DNA damage response > nucleotide excision repair (NER)
Child terms with annotated genes: DNA damage response > nucleotide excision repair (NER) > transcription-coupled nucleotide excision repair (TC-NER) > DNA repair protein (CSA) (2); DNA damage response > nucleotide excision repair (NER) > transcription-coupled nucleotide excision repair (TC-NER) > DNA repair protein (CSB/ERCC6) (2); DNA damage response > nucleotide excision repair (NER) > transcription-coupled nucleotide excision repair (TC-NER) > deubiquitinase (UBP12-13) (4); DNA damage response > nucleotide excision repair (NER) > transcription-coupled nucleotide excision repair (TC-NER) > DNA repair factor (UVSSA) (2)
